2710587.3 (emmamglass/ProbioticsAndWomensHealth): Chloroalkane and chloroalkene degradation
Organism: Pseudomonas iridis
9 reactions and 29 genes.
The model file names no subsystems; reactions are grouped by the subsystem or pathway that their identifiers have in BiGG, VMH, KEGG or MetaCyc, so a group may be only a fragment of its pathway.
The model names genes by KEGG entries, such as cnc:CNE_BB1p05400. These are probably homologs, not this organism's own genes.

1. Chloroacetaldehyde:NAD+ oxidoreductase, EC 1.2.1.-, 1.2.1.3
   2-Chloroethanal + H2O + NAD <-> Chloroacetic acid + NADH + 2 H+  (cytosol)
   Genes: cnc:CNE_BB1p05400 or sld:T261_0279 or bxe:Bxe_A0172 or pke:DLD99_03065 or rfr:Rfer_1025 or rhod:AOT96_30700

2. cis-1,3-Dichloropropene chlorohydrolase, EC 3.8.1.5
   cis-1,3-Dichloropropene + H2O <-> H+ + Cl- + cis-3-Chloro-2-propene-1-ol  (cytosol)
   Genes: nou:Natoc_3241 or rhoz:GXP67_10580 or dia:Dtpsy_1592

3. 1,2-Dichloroethane halidohydrolase, EC 3.8.1.5
   Dutch liquid + H2O <-> 2-Chloroethanol + H+ + Cl-  (cytosol)
   Genes: nou:Natoc_3241 or rhoz:GXP67_10580 or dia:Dtpsy_1592

4. trans-1,3-Dichloropropene chlorohydrolase, EC 3.8.1.5
   trans-1,3-Dichloropropene + H2O <-> trans-3-Chloro-2-propene-1-ol + H+ + Cl-  (cytosol)
   Genes: nou:Natoc_3241 or rhoz:GXP67_10580 or dia:Dtpsy_1592

5. cis-3-Chloro-2-propene-1-ol:NAD+ oxidoreductase, EC 1.1.1.1
   cis-3-Chloro-2-propene-1-ol + NAD <-> cis-3-Chloroallyl aldehyde + NADH + H+  (cytosol)
   Genes: bmyo:BG05_2495 or sca:SCA_2269 or reh:H16_B1699 or paej:H70737_30070 or pfo:Pfl01_1311 or pace:A6070_13980 or ene:ENT_01630 or pkr:AYO71_08365 or bxe:Bxe_C1266 or bul:BW21_1944 or ddl:Desdi_2924 or cpra:CPter91_4523 or fgg:FSB75_11245 or sma:SAVERM_7169 or bky:D1093_07110

6. rxn06890, EC 1.2.1.3
   H2O + cis-3-Chloroallyl aldehyde -> cis-3-Chloroacrylic acid + 3 H+  (cytosol)
   Genes: cnc:CNE_BB1p05400 or sld:T261_0279 or bxe:Bxe_A0172 or pke:DLD99_03065 or rfr:Rfer_1025 or rhod:AOT96_30700

7. Reduced Ferredoxin:Acetylene Oxidoreductase (Atp-Hydrolysing), EC 1.18.6.1
   Ethyne + H2O + ATP + H+ + Reducedferredoxin <-> Ethylene + ADP + Phosphate + Oxidizedferredoxin  (cytosol)
   Genes: dku:Desku_2205 or capr:EQM14_11955 or mka:MK1416

8. Formaldehyde dehydrogenase, EC 1.2.1.46
   H2O + NAD + Formaldehyde <-> NADH + Formate + 2 H+  (cytosol)
   Genes: pkr:AYO71_27895

9. ethylene oxide hydrolase, EC 3.3.2.10
   1,2-Ethanediol -> Ethylene oxide + H2O  (cytosol)
   Genes: sch:Sphch_3450